Organism: Oropetium thomaeum
Source: MapMan bin assignment (PLAZA 5.0)

Genes assigned to this bin (2):
- Ot_Chr7_gn38394
- Ot_Chr1_gn31930

MapMan bin: Protein biosynthesis > ribosome biogenesis > large ribosomal subunit (LSU) > LSU proteome > component RPL27a
Identifier: 17.1.2.1.28
Parent bin: Protein biosynthesis > ribosome biogenesis > large ribosomal subunit (LSU) > LSU proteome
